Organism: Eutrema salsugineum
Source: EsalsugineumCyc enzyme list, placed on PMN pathways by enzyme name (computationally predicted pathway/genome database)

Reactions in order:
1. GMP + H2O => guanosine + phosphate (EC 3.1.3.5)
   no enzyme is linked to this step in the database
2. guanosine + H2O => D-ribofuranose + guanine (EC 3.2.2.1)
   no enzyme is linked to this step in the database
3. H+ + H2O + guanine => xanthine + ammonium (EC 3.5.4.3)
   enzyme: guanine deaminase, encoded by THHALV10004982M.G
4. xanthine + NAD+ + H2O <=> urate + NADH + H+ (EC 1.17.1.4)
   enzyme: xanthine:NAD+ oxidoreductase, encoded by THHALV10024224M.G
5. H+ + H2O + guanosine => ammonium + xanthosine (EC 3.5.4.15)
   no enzyme is linked to this step in the database
   follows step 1
6. xanthosine + H2O => D-ribofuranose + xanthine (EC 3.2.2.1)
   no enzyme is linked to this step in the database

Genes (2): THHALV10004982M.G, THHALV10024224M.G

The pathway described above is: superpathway of guanosine nucleotides degradation (plants)

Identifier: PWY-6595
Pathway class: Guanosine Nucleotide Degradation
Part of: purine nucleotides degradation I (plants)
Sub-pathways: guanosine nucleotides degradation II; guanosine nucleotides degradation I
Linked pathways: urate -> urate conversion to allantoin I
Evidence in the reference record: curator inference

Summary (from the reference record of this pathway):
In most plants, purine nucleotides are completely degraded to CO2 and ammonia via the ureides (S)-(+)-allantoin and allantoate. This degradation proceeds via the intermediates xanthine and urate. The initial step of GMP degradation is the conversion of GMP to guanosine, which can be degraded to xanthine in two ways (via guanine or xanthosine) depending on the order in which a deaminase and a nucleosidase act. Studies in tea leaves and cultured Catharanthus roseus cells showed that guanosine deaminase activity was much higher than that of guanine deaminase. It indicates the degradation pathway of GMP via xanthosine is likely to be the major route in this plant. However, the guanosine deaminase enzymatic activity has not been reported from other sources. Regardless of the exact steps leading to its formation, xanthine is converted to urate by xanthine dehydrogenase [PMID 14726515], and the latter is converted to (S)-(+)-allantoin as described in urate conversion to allantoin I. The plant pathway is very similar to that found in mammals. However, mammals do not have the enzyme guanosine deaminase (EC 3.5.4.15) [PMID 14725335] (see purine nucleotides degradation II (aerobic)).
